L-homocysteine biosynthesis in Sinorhizobium mexicanum

Class: Amino-acid biosynthesis. Proteins placed by automatic annotation (unreviewed entries).

Sub-pathway: L-homocysteine from S-adenosyl-L-homocysteine
Step 1 of 1: adenosylhomocysteinase (EC 3.13.2.1). Genes: ahcY (FKV68_00200, A0A859QD66)
  S-adenosyl-L-homocysteine + H2O = L-homocysteine + adenosine [RHEA:21708]
